Pathway: Sulfur relay system - Cytobacillus spongiae
KEGG pathway cspg04122
Organism: Cytobacillus spongiae (Prokaryotes > Bacteria > Bacilli > Cytobacillus)
The steps and any description are KEGG's general ones. This genome's genes are matched to them by orthology.
Class: Genetic Information Processing > Folding, sorting and degradation

[Interactions and regulation (reference wiring, genes placed by orthology)]
  LS684_15150 [iscS]/LS684_15355 [iscS]/LS684_16245 [iscS] activates LS684_12890 [TST].
  LS684_15150 [iscS]/LS684_15355 [iscS]/LS684_16245 [iscS] activates LS684_04895 [tusA]/LS684_23045 [tusA].
  moaD activates LS684_19635 [MOCS2B].
  LS684_15150 [iscS]/LS684_15355 [iscS]/LS684_16245 [iscS] activates thiI.
  thiI binds LS684_02765 [thiF]/LS684_19625 [thiF]/LS684_22800 [thiF].
  thiS activates LS684_02765 [thiF]/LS684_19625 [thiF]/LS684_22800 [thiF].

[Genes]
  LS684_15150: cysteine desulfurase [K04487; EC 2.8.1.7]
  LS684_15355: IscS subfamily cysteine desulfurase [K04487; EC 2.8.1.7]
  LS684_16245: cysteine desulfurase [K04487; EC 2.8.1.7]
  LS684_12890: sulfurtransferase [K01011; EC 2.8.1.1, 2.8.1.2]
  LS684_04895: sulfurtransferase TusA family protein [K04085; EC 2.8.1.-]
  LS684_23045: sulfurtransferase TusA family protein [K04085; EC 2.8.1.-]
  mnmA (LS684_15145): tRNA 2-thiouridine(34) synthase MnmA [K00566; EC 2.8.1.13]
  LS684_19635: molybdenum cofactor biosynthesis protein MoaE [K03635; EC 2.8.1.12]
  moaA (LS684_05955): GTP 3',8-cyclase MoaA [K03639; EC 4.1.99.22]
  moaD (LS684_19630): molybdopterin converting factor subunit 1 [K03636]
  moaC (LS684_01710): cyclic pyranopterin monophosphate synthase MoaC [K03637; EC 4.6.1.17]
  LS684_01855: molybdenum cofactor biosynthesis protein MoaB [K03638; EC 2.7.7.75]
  LS684_16170: molybdenum cofactor biosynthesis protein MoaB [K03638; EC 2.7.7.75]
  thiI (LS684_16240): tRNA 4-thiouridine(8) synthase ThiI [K03151; EC 2.8.1.4]
  thiS (LS684_02760): sulfur carrier protein ThiS [K03154]
  thiS (LS684_22810): sulfur carrier protein ThiS [K03154]
  LS684_02765: thiazole biosynthesis adenylyltransferase ThiF [K03148; EC 2.7.7.73]
  LS684_19625: thiazole biosynthesis adenylyltransferase ThiF [K03148; EC 2.7.7.73]
  LS684_22800: thiazole biosynthesis adenylyltransferase ThiF [K03148; EC 2.7.7.73]
  LS684_20725: M67 family metallopeptidase [K21140; EC 3.13.1.6]
